Urate degradation in Talaromyces amestolkiae

Class: Purine metabolism. Proteins placed by automatic annotation (unreviewed entries).

Sub-pathway: (S)-allantoin from urate
Step 1 of 3: factor independent urate hydroxylase (EC 1.7.3.3). Genes: BHQ10_006210 (A0A364L315)
  urate + O2 + H2O = 5-hydroxyisourate + H2O2 [RHEA:21368]
